One subsystem of EMBL GEMs Gordonia soli NBRC 108243, a genome-scale metabolic model of Gordonia soli NBRC 108243: 6 reactions and 5 genes.
The model file names no subsystems; reactions are grouped by the subsystem or pathway that their identifiers have in BiGG, VMH, KEGG or MetaCyc, so a group may be only a fragment of its pathway.

- CoA + H2O → 2 H+ + Pantetheine 4'-phosphate + Adenosine 3',5'-bisphosphate in the cytosol. Acyl Carrier Protein Synthase (EC 3.6.1.-), encoded by WP_007620448.1.
- 4-Amino-5-hydroxymethyl-2-methylpyrimidine + CTP → 4-Amino-2-methyl-5-phosphomethylpyrimidine + CDP + H+ in the cytosol. Hydroxymethylpyrimidine kinase (CTP), encoded by WP_007624019.1 or WP_007624841.1.
- 4-Amino-5-hydroxymethyl-2-methylpyrimidine + UTP → 4-Amino-2-methyl-5-phosphomethylpyrimidine + H+ + UDP in the cytosol. Hydroxymethylpyrimidine kinase (UTP), encoded by WP_007624019.1 or WP_007624841.1.
- 4-Amino-5-hydroxymethyl-2-methylpyrimidine + GTP → 4-Amino-2-methyl-5-phosphomethylpyrimidine + GDP + H+ in the cytosol. Hydroxymethylpyrimidine kinase (GTP), encoded by WP_007624019.1 or WP_007624841.1.
- 2-C-methyl-D-erythritol 2,4-cyclodiphosphate + H+ + Ferredoxin (reduced form 4:2) → 1-hydroxy-2-methyl-2-(E)-butenyl 4-diphosphate + H2O + Ferredoxin (oxidized form 4:2) in the cytosol. 2C-methyl-D-erythritol 2,4 cyclodiphosphate dehydratase, encoded by WP_007621570.1.
- D-4'-Phosphopantothenate + CTP + L-Cysteine → N-((R)-4-Phosphopantothenoyl)-L-cysteine + CDP + H+ + Phosphate in the cytosol. Phosphopantothenate-cysteine ligase (EC 6.3.2.5), encoded by WP_007621227.1.

Subsystem: Vitamins and Cofactor Biosynthesis